Organism: Austrofundulus limnaeus. Proteins placed by automatic annotation (unreviewed entries).

Sub-pathway: phosphatidylcholine from phosphocholine
Step 1 of 2: choline-phosphate cytidylyltransferase (EC 2.7.7.15). Genes: LOC106514039 (A0A2I4ASW1), pcyt1aa (A0A2I4BH49), pcyt1ba (A0A2I4C2L5)
  phosphocholine + CTP + H(+) = CDP-choline + diphosphate [RHEA:18997]

Not placed at a step:
Member: phosphatidylethanolamine N-methyltransferase (EC 2.1.1.17); phosphatidyl-N-methylethanolamine N-methyltransferase (EC 2.1.1.71). Genes: pemt (A0A2I4ATU2)
  a 1,2-diacyl-sn-glycero-3-phosphoethanolamine + S-adenosyl-L-methionine = a 1,2-diacyl-sn-glycero-3-phospho-N-methylethanolamine + S-adenosyl-L-homocysteine + H(+) [RHEA:11164]
  a 1,2-diacyl-sn-glycero-3-phospho-N-methylethanolamine + S-adenosyl-L-methionine = a 1,2-diacyl-sn-glycero-3-phospho-N,N-dimethylethanolamine + S-adenosyl-L-homocysteine + H(+) [RHEA:32735]
  a 1,2-diacyl-sn-glycero-3-phospho-N,N-dimethylethanolamine + S-adenosyl-L-methionine = a 1,2-diacyl-sn-glycero-3-phosphocholine + S-adenosyl-L-homocysteine + H(+) [RHEA:32739]
  1-hexadecanoyl-2-(4Z,7Z,10Z,13Z,16Z,19Z-docosahexaenoyl)-sn-glycero-3-phospho-N,N-dimethylethanolamine + S-adenosyl-L-methionine = 1-hexadecanoyl-2-(4Z,7Z,10Z,13Z,16Z,19Z-docosahexaenoyl)-sn-glycero-3-phosphocholine + S-adenosyl-L-homocysteine + H(+) [RHEA:70771]
  1,2-di-(9Z,12Z,15Z-octadecatrienoyl)-sn-glycero-3-phospho-N-methylethanolamine + S-adenosyl-L-methionine = 1,2-di-(9Z,12Z,15Z-octadecatrienoyl)-sn-glycero-3-phospho-N,N-dimethylethanolamine + S-adenosyl-L-homocysteine + H(+) [RHEA:70755]
  1,2-di-(9Z,12Z,15Z-octadecatrienoyl)-sn-glycero-3-phosphoethanolamine + S-adenosyl-L-methionine = 1,2-di-(9Z,12Z,15Z-octadecatrienoyl)-sn-glycero-3-phospho-N-methylethanolamine + S-adenosyl-L-homocysteine + H(+) [RHEA:70751]
  1,2-di-(9Z-octadecenoyl)-sn-glycero-3-phosphoethanolamine + S-adenosyl-L-methionine = 1,2-di-(9Z-octadecenoyl)-sn-glycero-3-phospho-N-methylethanolamine + S-adenosyl-L-homocysteine + H(+) [RHEA:70619]
  1-hexadecanoyl-2-(4Z,7Z,10Z,13Z,16Z,19Z-docosahexaenoyl)-sn-glycero-3-phosphoethanolamine + S-adenosyl-L-methionine = 1-hexadecanoyl-2-(4Z,7Z,10Z,13Z,16Z,19Z-docosahexaenoyl)-sn-glycero-3-phospho-N-methylethanolamine + S-adenosyl-L-homocysteine + H(+) [RHEA:70763]
  1,2-di-(9Z-octadecenoyl)-sn-glycero-3-phospho-N,N-dimethylethanolamine + S-adenosyl-L-methionine = 1,2-di-(9Z-octadecenoyl)-sn-glycero-3-phosphocholine + S-adenosyl-L-homocysteine + H(+) [RHEA:70623]
  1,2-di-(9Z,12Z-octadecadienoyl)-sn-glycero-3-phosphoethanolamine + S-adenosyl-L-methionine = 1,2-di-(9Z,12Z-octadecadienoyl)-sn-glycero-3-phospho-N-methylethanolamine + S-adenosyl-L-homocysteine + H(+) [RHEA:70739]
  1,2-di-(9Z,12Z-octadecadienoyl)-sn-glycero-3-phospho-N,N-dimethylethanolamine + S-adenosyl-L-methionine = 1,2-di-(9Z,12Z-octadecadienoyl)-sn-glycero-3-phosphocholine + S-adenosyl-L-homocysteine + H(+) [RHEA:70747]
  1,2-di-(9Z,12Z,15Z-octadecatrienoyl)-sn-glycero-3-phospho-N,N-dimethylethanolamine + S-adenosyl-L-methionine = 1,2-di-(9Z,12Z,15Z-octadecatrienoyl)-sn-glycero-3-phosphocholine + S-adenosyl-L-homocysteine + H(+) [RHEA:70759]
  1-hexadecanoyl-2-(4Z,7Z,10Z,13Z,16Z,19Z-docosahexaenoyl)-sn-glycero-3-phospho-N-methylethanolamine + S-adenosyl-L-methionine = 1-hexadecanoyl-2-(4Z,7Z,10Z,13Z,16Z,19Z-docosahexaenoyl)-sn-glycero-3-phospho-N,N-dimethylethanolamine + S-adenosyl-L-homocysteine + H(+) [RHEA:70767]
  1,2-di-(9Z-octadecenoyl)-sn-glycero-3-phospho-N-methylethanolamine + S-adenosyl-L-methionine = 1,2-di-(9Z-octadecenoyl)-sn-glycero-3-phospho-N,N-dimethylethanolamine + S-adenosyl-L-homocysteine + H(+) [RHEA:46112]
  1,2-di-(9Z,12Z-octadecadienoyl)-sn-glycero-3-phospho-N-methylethanolamine + S-adenosyl-L-methionine = 1,2-di-(9Z,12Z-octadecadienoyl)-sn-glycero-3-phospho-N,N-dimethylethanolamine + S-adenosyl-L-homocysteine + H(+) [RHEA:70743]
Member: phosphatidylethanolamine N-methyltransferase (EC 2.1.1.17); phosphatidyl-N-methylethanolamine N-methyltransferase (EC 2.1.1.71). Genes: pemt (A0A2I4ATS5)
  a 1,2-diacyl-sn-glycero-3-phosphoethanolamine + S-adenosyl-L-methionine = a 1,2-diacyl-sn-glycero-3-phospho-N-methylethanolamine + S-adenosyl-L-homocysteine + H(+) [RHEA:11164]
  a 1,2-diacyl-sn-glycero-3-phospho-N,N-dimethylethanolamine + S-adenosyl-L-methionine = a 1,2-diacyl-sn-glycero-3-phosphocholine + S-adenosyl-L-homocysteine + H(+) [RHEA:32739]
  a 1,2-diacyl-sn-glycero-3-phospho-N-methylethanolamine + S-adenosyl-L-methionine = a 1,2-diacyl-sn-glycero-3-phospho-N,N-dimethylethanolamine + S-adenosyl-L-homocysteine + H(+) [RHEA:32735]
  1,2-di-(9Z,12Z-octadecadienoyl)-sn-glycero-3-phosphoethanolamine + S-adenosyl-L-methionine = 1,2-di-(9Z,12Z-octadecadienoyl)-sn-glycero-3-phospho-N-methylethanolamine + S-adenosyl-L-homocysteine + H(+) [RHEA:70739]
  1-hexadecanoyl-2-(4Z,7Z,10Z,13Z,16Z,19Z-docosahexaenoyl)-sn-glycero-3-phosphoethanolamine + S-adenosyl-L-methionine = 1-hexadecanoyl-2-(4Z,7Z,10Z,13Z,16Z,19Z-docosahexaenoyl)-sn-glycero-3-phospho-N-methylethanolamine + S-adenosyl-L-homocysteine + H(+) [RHEA:70763]
  1-hexadecanoyl-2-(4Z,7Z,10Z,13Z,16Z,19Z-docosahexaenoyl)-sn-glycero-3-phospho-N-methylethanolamine + S-adenosyl-L-methionine = 1-hexadecanoyl-2-(4Z,7Z,10Z,13Z,16Z,19Z-docosahexaenoyl)-sn-glycero-3-phospho-N,N-dimethylethanolamine + S-adenosyl-L-homocysteine + H(+) [RHEA:70767]
  1,2-di-(9Z-octadecenoyl)-sn-glycero-3-phosphoethanolamine + S-adenosyl-L-methionine = 1,2-di-(9Z-octadecenoyl)-sn-glycero-3-phospho-N-methylethanolamine + S-adenosyl-L-homocysteine + H(+) [RHEA:70619]
  1,2-di-(9Z,12Z-octadecadienoyl)-sn-glycero-3-phospho-N-methylethanolamine + S-adenosyl-L-methionine = 1,2-di-(9Z,12Z-octadecadienoyl)-sn-glycero-3-phospho-N,N-dimethylethanolamine + S-adenosyl-L-homocysteine + H(+) [RHEA:70743]
  1,2-di-(9Z-octadecenoyl)-sn-glycero-3-phospho-N-methylethanolamine + S-adenosyl-L-methionine = 1,2-di-(9Z-octadecenoyl)-sn-glycero-3-phospho-N,N-dimethylethanolamine + S-adenosyl-L-homocysteine + H(+) [RHEA:46112]
  1-hexadecanoyl-2-(4Z,7Z,10Z,13Z,16Z,19Z-docosahexaenoyl)-sn-glycero-3-phospho-N,N-dimethylethanolamine + S-adenosyl-L-methionine = 1-hexadecanoyl-2-(4Z,7Z,10Z,13Z,16Z,19Z-docosahexaenoyl)-sn-glycero-3-phosphocholine + S-adenosyl-L-homocysteine + H(+) [RHEA:70771]
  1,2-di-(9Z,12Z,15Z-octadecatrienoyl)-sn-glycero-3-phospho-N-methylethanolamine + S-adenosyl-L-methionine = 1,2-di-(9Z,12Z,15Z-octadecatrienoyl)-sn-glycero-3-phospho-N,N-dimethylethanolamine + S-adenosyl-L-homocysteine + H(+) [RHEA:70755]
  1,2-di-(9Z-octadecenoyl)-sn-glycero-3-phospho-N,N-dimethylethanolamine + S-adenosyl-L-methionine = 1,2-di-(9Z-octadecenoyl)-sn-glycero-3-phosphocholine + S-adenosyl-L-homocysteine + H(+) [RHEA:70623]
  1,2-di-(9Z,12Z-octadecadienoyl)-sn-glycero-3-phospho-N,N-dimethylethanolamine + S-adenosyl-L-methionine = 1,2-di-(9Z,12Z-octadecadienoyl)-sn-glycero-3-phosphocholine + S-adenosyl-L-homocysteine + H(+) [RHEA:70747]
  1,2-di-(9Z,12Z,15Z-octadecatrienoyl)-sn-glycero-3-phospho-N,N-dimethylethanolamine + S-adenosyl-L-methionine = 1,2-di-(9Z,12Z,15Z-octadecatrienoyl)-sn-glycero-3-phosphocholine + S-adenosyl-L-homocysteine + H(+) [RHEA:70759]
  1,2-di-(9Z,12Z,15Z-octadecatrienoyl)-sn-glycero-3-phosphoethanolamine + S-adenosyl-L-methionine = 1,2-di-(9Z,12Z,15Z-octadecatrienoyl)-sn-glycero-3-phospho-N-methylethanolamine + S-adenosyl-L-homocysteine + H(+) [RHEA:70751]
Member: phosphatidylethanolamine N-methyltransferase (EC 2.1.1.17); phosphatidyl-N-methylethanolamine N-methyltransferase (EC 2.1.1.71). Genes: pemt (A0A2I4ATS3)
  a 1,2-diacyl-sn-glycero-3-phosphoethanolamine + S-adenosyl-L-methionine = a 1,2-diacyl-sn-glycero-3-phospho-N-methylethanolamine + S-adenosyl-L-homocysteine + H(+) [RHEA:11164]
  a 1,2-diacyl-sn-glycero-3-phospho-N,N-dimethylethanolamine + S-adenosyl-L-methionine = a 1,2-diacyl-sn-glycero-3-phosphocholine + S-adenosyl-L-homocysteine + H(+) [RHEA:32739]
  a 1,2-diacyl-sn-glycero-3-phospho-N-methylethanolamine + S-adenosyl-L-methionine = a 1,2-diacyl-sn-glycero-3-phospho-N,N-dimethylethanolamine + S-adenosyl-L-homocysteine + H(+) [RHEA:32735]
  1,2-di-(9Z,12Z,15Z-octadecatrienoyl)-sn-glycero-3-phospho-N-methylethanolamine + S-adenosyl-L-methionine = 1,2-di-(9Z,12Z,15Z-octadecatrienoyl)-sn-glycero-3-phospho-N,N-dimethylethanolamine + S-adenosyl-L-homocysteine + H(+) [RHEA:70755]
  1,2-di-(9Z,12Z,15Z-octadecatrienoyl)-sn-glycero-3-phosphoethanolamine + S-adenosyl-L-methionine = 1,2-di-(9Z,12Z,15Z-octadecatrienoyl)-sn-glycero-3-phospho-N-methylethanolamine + S-adenosyl-L-homocysteine + H(+) [RHEA:70751]
  1,2-di-(9Z,12Z-octadecadienoyl)-sn-glycero-3-phospho-N,N-dimethylethanolamine + S-adenosyl-L-methionine = 1,2-di-(9Z,12Z-octadecadienoyl)-sn-glycero-3-phosphocholine + S-adenosyl-L-homocysteine + H(+) [RHEA:70747]
  1,2-di-(9Z-octadecenoyl)-sn-glycero-3-phospho-N,N-dimethylethanolamine + S-adenosyl-L-methionine = 1,2-di-(9Z-octadecenoyl)-sn-glycero-3-phosphocholine + S-adenosyl-L-homocysteine + H(+) [RHEA:70623]
  1-hexadecanoyl-2-(4Z,7Z,10Z,13Z,16Z,19Z-docosahexaenoyl)-sn-glycero-3-phosphoethanolamine + S-adenosyl-L-methionine = 1-hexadecanoyl-2-(4Z,7Z,10Z,13Z,16Z,19Z-docosahexaenoyl)-sn-glycero-3-phospho-N-methylethanolamine + S-adenosyl-L-homocysteine + H(+) [RHEA:70763]
  1,2-di-(9Z,12Z-octadecadienoyl)-sn-glycero-3-phosphoethanolamine + S-adenosyl-L-methionine = 1,2-di-(9Z,12Z-octadecadienoyl)-sn-glycero-3-phospho-N-methylethanolamine + S-adenosyl-L-homocysteine + H(+) [RHEA:70739]
  1-hexadecanoyl-2-(4Z,7Z,10Z,13Z,16Z,19Z-docosahexaenoyl)-sn-glycero-3-phospho-N,N-dimethylethanolamine + S-adenosyl-L-methionine = 1-hexadecanoyl-2-(4Z,7Z,10Z,13Z,16Z,19Z-docosahexaenoyl)-sn-glycero-3-phosphocholine + S-adenosyl-L-homocysteine + H(+) [RHEA:70771]
  1,2-di-(9Z-octadecenoyl)-sn-glycero-3-phosphoethanolamine + S-adenosyl-L-methionine = 1,2-di-(9Z-octadecenoyl)-sn-glycero-3-phospho-N-methylethanolamine + S-adenosyl-L-homocysteine + H(+) [RHEA:70619]
  1-hexadecanoyl-2-(4Z,7Z,10Z,13Z,16Z,19Z-docosahexaenoyl)-sn-glycero-3-phospho-N-methylethanolamine + S-adenosyl-L-methionine = 1-hexadecanoyl-2-(4Z,7Z,10Z,13Z,16Z,19Z-docosahexaenoyl)-sn-glycero-3-phospho-N,N-dimethylethanolamine + S-adenosyl-L-homocysteine + H(+) [RHEA:70767]
  1,2-di-(9Z,12Z-octadecadienoyl)-sn-glycero-3-phospho-N-methylethanolamine + S-adenosyl-L-methionine = 1,2-di-(9Z,12Z-octadecadienoyl)-sn-glycero-3-phospho-N,N-dimethylethanolamine + S-adenosyl-L-homocysteine + H(+) [RHEA:70743]
  1,2-di-(9Z-octadecenoyl)-sn-glycero-3-phospho-N-methylethanolamine + S-adenosyl-L-methionine = 1,2-di-(9Z-octadecenoyl)-sn-glycero-3-phospho-N,N-dimethylethanolamine + S-adenosyl-L-homocysteine + H(+) [RHEA:46112]
  1,2-di-(9Z,12Z,15Z-octadecatrienoyl)-sn-glycero-3-phospho-N,N-dimethylethanolamine + S-adenosyl-L-methionine = 1,2-di-(9Z,12Z,15Z-octadecatrienoyl)-sn-glycero-3-phosphocholine + S-adenosyl-L-homocysteine + H(+) [RHEA:70759]

Pathway: phosphatidylcholine biosynthesis (phospholipid metabolism) in Austrofundulus limnaeus.
